L-leucine degradation in Oxyruncus cristatus

Class: Amino-acid degradation. Proteins placed by automatic annotation (unreviewed entries).

Sub-pathway: (S)-3-hydroxy-3-methylglutaryl-CoA from 3-isovaleryl-CoA
Step 1 of 3: isovaleryl-CoA dehydrogenase (EC 1.3.8.4); short-chain acyl-CoA dehydrogenase (EC 1.3.8.1). Genes: Ivd (OXYCRI_R09312, A0A7L1A8A9)
  3-methylbutanoyl-CoA + oxidized [electron-transfer flavoprotein] + H(+) = 3-methylbut-2-enoyl-CoA + reduced [electron-transfer flavoprotein] [RHEA:12276]
  hexanoyl-CoA + oxidized [electron-transfer flavoprotein] + H(+) = (2E)-hexenoyl-CoA + reduced [electron-transfer flavoprotein] [RHEA:43464]
  pentanoyl-CoA + oxidized [electron-transfer flavoprotein] + H(+) = (2E)-pentenoyl-CoA + reduced [electron-transfer flavoprotein] [RHEA:43456]
  butanoyl-CoA + oxidized [electron-transfer flavoprotein] + H(+) = (2E)-butenoyl-CoA + reduced [electron-transfer flavoprotein] [RHEA:24004]
Step 2 of 3: methylcrotonoyl-CoA carboxylase (EC 6.4.1.4). Genes: Mccc2 (OXYCRI_R04223, A0A7L0ZR00), OXYCRI_R06202 (A0A7L1A7R6)
  3-methylbut-2-enoyl-CoA + hydrogencarbonate + ATP = 3-methyl-(2E)-glutaconyl-CoA + ADP + phosphate + H(+) [RHEA:13589]
